Organism: Rattus norvegicus (translated from human by orthology)
Evidence: text mining, prediction, high-throughput screens or automatic expansion of pathway diagrams; not curated as such by hand

Text-mined or predicted regulation:
Transcription factors without a cited paper, each regulates transcription of [this gene product]: A0A8I5ZMQ8, A6KC47, Egr1, Fos, Foxa1, Gata2, Gata3, Mitf, Tal1, Tfap2c, Tp53, Zfp263 [PAZAR, DoRothEA confidence D]; Hnf4a [ARACNe-GTEx, PAZAR, DoRothEA confidence D]

Target: Fer1l6
Identifier: A0A0G2JUN6